Protein pupylation in Mycobacterium basiliense

Class: Protein modification. Proteins placed by automatic annotation (unreviewed entries).

Other members. Genes: pafA (MB901379_02855, A0A3S4BWZ4)
